Organism: Pseudomonas caspiana. Proteins placed by automatic annotation (unreviewed entries).

Member: GDP-mannose 6-dehydrogenase (EC 1.1.1.132). Genes: AUC60_15095 (A0A1Y3P659)
  GDP-alpha-D-mannose + 2 NAD(+) + H2O = GDP-alpha-D-mannuronate + 2 NADH + 3 H(+) [RHEA:21728]
Member: mannuronan 5-epimerase (EC 5.1.3.37). Genes: AUC60_15070 (A0A1Y3NZL5)
  [(1->4)-beta-D-mannuronosyl](n) = [alginate](n) [RHEA:45572]
Other members. Genes: AUC60_20600 (A0A1Y3NWB6), AUC60_20605 (A0A1Y3NWE8), AUC60_18455 (A0A1Y3NXK1), AUC60_15055 (A0A1Y3NZK9), AUC60_15065 (A0A1Y3NZL0), AUC60_15045 (A0A1Y3P650), AUC60_15050 (A0A1Y3P885)

Pathway: alginate biosynthesis (glycan biosynthesis) in Pseudomonas caspiana.
